L-arginine degradation via AST pathway in Pseudomonas poae

Class: Amino-acid degradation. Proteins placed by automatic annotation (unreviewed entries).

Sub-pathway: L-glutamate and succinate from L-arginine
Step 2 of 5: N-succinylarginine dihydrolase (EC 3.5.3.23). Genes: astB (CQZ99_25630, A0A2S9E947)
  N(2)-succinyl-L-arginine + 2 H2O + 2 H(+) = N(2)-succinyl-L-ornithine + 2 NH4(+) + CO2 [RHEA:19533]
Step 4 of 5: succinylglutamate-semialdehyde dehydrogenase (EC 1.2.1.71). Genes: astD (CQZ99_25635, A0A2S9E933)
  N-succinyl-L-glutamate 5-semialdehyde + NAD(+) + H2O = N-succinyl-L-glutamate + NADH + 2 H(+) [RHEA:10812]
Step 5 of 5: succinylglutamate desuccinylase (EC 3.5.1.96). Genes: astE (CQZ99_25620, A0A2S9E936)
  N-succinyl-L-glutamate + H2O = L-glutamate + succinate [RHEA:15169]
